Inositol phosphate metabolism - Alistipes senegalensis
KEGG pathway asen00562
Organism: Alistipes senegalensis (Prokaryotes > Bacteria > Bacteroidota > Alistipes)
The steps and any description are KEGG's general ones. This genome's genes are matched to them by orthology.
Only part of this genome's gene assignments is listed here.
Class: Metabolism > Carbohydrate metabolism

Reactions:
* 1D-myo-Inositol 3-phosphate => myo-Inositol. 1D-myo-Inositol 3-phosphate + H2O <=> myo-Inositol + Orthophosphate (R01187, EC 3.1.3.25). Catalysed by myo-inositol-1(or 4)-monophosphatase: NQ519_14850.
* Inositol 1-phosphate => myo-Inositol. Inositol 1-phosphate + H2O <=> myo-Inositol + Orthophosphate (R01185, EC 3.1.3.25). Catalysed by myo-inositol-1(or 4)-monophosphatase: NQ519_14850.
* Glycerone phosphate => D-Glyceraldehyde 3-phosphate. D-Glyceraldehyde 3-phosphate <=> Glycerone phosphate (R01015, EC 5.3.1.1). Catalysed by triosephosphate isomerase (TIM): tpiA (NQ519_05530).
* myo-Inositol 4-phosphate => myo-Inositol. myo-Inositol 4-phosphate + H2O <=> myo-Inositol + Orthophosphate (R01186, EC 3.1.3.25). Catalysed by myo-inositol-1(or 4)-monophosphatase: NQ519_14850.
